Organism: Malus domestica
Source: MapMan bin assignment (PLAZA 5.0)

Genes assigned to this bin (9):
MD04G1205600, MD05G1016200, MD08G1102200, MD08G1102300, MD10G1015800, MD10G1015900, MD12G1114500, MD12G1219700, MD15G1083700

MapMan bin: Cell wall organisation > hemicellulose > xylan > biosynthesis > glucuronosyltransferase activities > glucuronosyltransferase (GUX)
Identifier: 21.2.2.1.2.1
Parent bin: Cell wall organisation > hemicellulose > xylan > biosynthesis > glucuronosyltransferase activities
